Organism: Homo sapiens
Evidence: text mining, prediction, high-throughput screens or automatic expansion of pathway diagrams; not curated as such by hand

Text-mined or predicted regulation:
CDK1 (Cyclin-dependent kinase 1) acts on [this gene product] [NetworKIN; PMID 17570479]
MAPK14 (Mitogen-activated protein kinase 14) acts on [this gene product] [NetworKIN; PMID 17570479]
STAT1 (Signal transducer and activator of transcription 1-alpha/beta) induces transcription of [this gene product] [ExTRI, PAZAR, DoRothEA confidence D; PMID 8483949]
Transcription factors without a cited paper, each regulates transcription of [this gene product]: CTCF, EGR1, FOXA1 [PAZAR, DoRothEA confidence D]
Phosphorylation at Ser313 by CDK1 [KEA; PMID 17570479]; MAPK14 [KEA; PMID 17570479]

Target: SNAP91
Identifier: O60641
Protein name: Clathrin coat assembly protein AP180